Transferases: transferring phosphorus-containing groups (EC 2.7) in the metabolic network seed_Opt83333_1 of Escherichia coli (strain K12)

- ATP:L-glutamate 5-phosphotransferase (rxn00179): ADP + L-glutamyl 5-phosphate <=> ATP + L-glutamate [cytoplasm]. Genes: peg.237. EC 2.7.2.11
- ATP:(R)-glycerate 3-phosphotransferase (rxn01102): ADP + H(+) + (2R)-3-phosphoglycerate <=> (R)-glycerate + ATP [cytoplasm]. Genes: peg.510 or peg.3069. EC 2.7.1.31
- ATP:4-methyl-5-(2-hydroxyethyl)-thiazole 2-phosphotransferase (rxn03075): ADP + H(+) + 4-methyl-5-(2-phosphooxyethyl)-thiazole <=> ATP + 5-(2-hydroxyethyl)-4-methylthiazole [cytoplasm]. Genes: peg.2079. EC 2.7.1.50
- ATP:L-homoserine O-phosphotransferase (rxn01300): ADP + O-phospho-L-homoserine + H(+) <=> ATP + L-homoserine [cytoplasm]. Genes: peg.3. EC 2.7.1.39
- ATP:NAD+ 2'-phosphotransferase (rxn00077): ADP + NADP(+) + H(+) <=> NAD(+) + ATP [cytoplasm]. Genes: peg.2581. EC 2.7.1.23
- NAD kinase (dTTP) (rxn10060): NAD(+) + dTTP <=> NADP(+) + dTDP + H(+) [cytoplasm]. Genes: peg.2581. EC 2.7.1.23
- ATP:dTDP phosphotransferase (rxn01512): ADP + dTTP <=> ATP + dTDP [cytoplasm]. Genes: peg.2488. EC 2.7.4.6
- ATP:dUDP phosphotransferase (rxn01678): ADP + dUTP <=> ATP + dUDP [cytoplasm]. Genes: peg.2488. EC 2.7.4.6
- ATP:dCDP phosphotransferase (rxn01673): ADP + dCTP <=> ATP + dCDP [cytoplasm]. Genes: peg.2488. EC 2.7.4.6
- ATP:dADP phosphotransferase (rxn00839): ADP + dATP <=> ATP + dADP [cytoplasm]. Genes: peg.2488. EC 2.7.4.6
- ATP:4-amino-2-methyl-5-phosphomethylpyrimidine phosphotransferase (rxn03108): 4-amino-2-methyl-5-(diphosphooxymethyl)pyrimidine + ADP <=> 4-amino-2-methyl-5-(phosphooxymethyl)pyrimidine + ATP [cytoplasm]. Genes: peg.2078. EC 2.7.4.7
- ATP:pantothenate 4'-phosphotransferase (rxn12510): ADP + H(+) + (R)-4'-phosphopantothenate <=> ATP + (R)-pantothenate [cytoplasm]. Genes: peg.3890. EC 2.7.1.33
- ATP:pyruvate,water phosphotransferase (rxn00147): ATP + pyruvate + H2O => AMP + 2 H(+) + phosphoenolpyruvate + phosphate [cytoplasm]. Genes: peg.1686. EC 2.7.9.2
- ATP:pyridoxal 5'-phosphotransferase (rxn01807): ADP + H(+) + pyridoxamine 5'-phosphate <=> ATP + pyridoxamine [cytoplasm]. Genes: peg.2386 or peg.1622. EC 2.7.1.35
- ATP:pyridoxal 5'-phosphotransferase (rxn00124): ADP + pyridoxal 5'-phosphate + H(+) <=> ATP + pyridoxal [cytoplasm]. Genes: peg.2386 or peg.1622. EC 2.7.1.35
- ATP:pyridoxine 5'-phosphotransferase (rxn01396): ADP + H(+) + pyridoxine 5'-phosphate <=> ATP + pyridoxine [cytoplasm]. Genes: peg.2386 or peg.1622. EC 2.7.1.35
- ATP:pyruvate 2-O-phosphotransferase (rxn00148): ADP + H(+) + phosphoenolpyruvate <=> ATP + pyruvate [cytoplasm]. Genes: peg.1838 or peg.1660. EC 2.7.1.40
- ATP:shikimate 3-phosphotransferase (rxn01739): ADP + 3-phosphoshikimate + H(+) <=> ATP + shikimate [cytoplasm]. Genes: peg.3325. EC 2.7.1.71
- ATP:2,3,2',3'-tetrakis(3-hydroxytetradecanoyl)-D-glucosaminyl-beta-D-1,6-glucosaminyl-alpha-phosphate 4-O'-phosphotransferase (rxn03181): ADP + H(+) + lipid IVA (E. coli) <=> ATP + lipid A disaccharide (E. coli) [cytoplasm]. Genes: peg.900. EC 2.7.1.130
- ATP:thymidine 5'-phosphotransferase (rxn01143): ADP + H(+) + dTMP <=> ATP + thymidine [cytoplasm]. Genes: peg.1225. EC 2.7.1.21
- ATP:thiamine phosphotransferase (rxn01538): ADP + H(+) + thiamine phosphate <=> ATP + thiamine [cytoplasm]. Genes: peg.1091. EC 2.7.1.89
- ATP:thiamin-phosphate phosphotransferase (rxn00438): ADP + thiamine diphosphate <=> ATP + thiamine phosphate [cytoplasm]. Genes: peg.414. EC 2.7.4.16
- ATP:dUMP phosphotransferase (rxn01517): ADP + dUDP <=> ATP + dUMP [cytoplasm]. Genes: peg.171. EC 2.7.4.9
- ATP:D-fructose 6-phosphotransferase (rxn00547): beta-D-fructose 6-phosphate + ADP + H(+) <=> D-fructose + ATP [cytoplasm]. Genes: peg.3803. EC 2.7.1.1, 2.7.1.4
- ATP:beta-D-glucose 6-phosphotransferase (rxn01169): beta-D-glucose 6-phosphate + ADP + H(+) <=> beta-D-glucose + ATP [cytoplasm]. Genes: peg.2361. EC 2.7.1.2
- diacylglycerol kinase (n-C14:0) (rxn08295): ADP + 1,2-ditetradecanoyl-sn-glycerol 3-phosphate <=> ATP + 1,2 ditetradecanoylglycerol [cytoplasm]. Genes: peg.3952. EC 2.7.1.107
- diacylglycerol kinase (n-C16:0) (rxn08297): ADP + 1,2-dihexadecanoyl-sn-glycerol 3-phosphate <=> ATP + 1,2-dihexadecanoyl-sn-glycerol [cytoplasm]. Genes: peg.3952. EC 2.7.1.107
- diacylglycerol kinase (n-C18:0) (rxn08299): ADP + 1,2-dioctadecanoyl-sn-glycerol 3-phosphate <=> ATP + 1,2-dioctadecanoylglycerol [cytoplasm]. Genes: peg.3952. EC 2.7.1.107
- Phosphatidylglycerol synthase (n-C14:0) (rxn09109): CMP + Phosphatidylglycerophosphate (ditetradecanoyl, n-C14:0) <=> sn-glycerol 3-phosphate + CDP-1,2-ditetradecanoylglycerol [cytoplasm]. Genes: peg.1892. EC 2.7.8.5
- Phosphatidylglycerol synthase (n-C14:1) (rxn09110): CMP + Phosphatidylglycerophosphate (ditetradec-7-enoyl, n-C14:1) <=> sn-glycerol 3-phosphate + CDP-1,2-ditetradec-7-enoylglycerol [cytoplasm]. Genes: peg.1892. EC 2.7.8.5
- Phosphatidylglycerol synthase (n-C18:1) (rxn09114): CMP + Phosphatidylglycerophosphate (dioctadec-11-enoyl, n-C18:1) <=> sn-glycerol 3-phosphate + CDP-1,2-dioctadec-11-enoylglycerol [cytoplasm]. Genes: peg.1892. EC 2.7.8.5
- Phosphatidylserine syntase (n-C12:0) (rxn09205): CDP-1,2-didodecanoylglycerol + L-serine => CMP + phosphatidylserine didodecanoyl [cytoplasm]. Genes: peg.2556. EC 2.7.8.8
- Phosphatidylserine syntase (n-C14:0) (rxn09206): CDP-1,2-ditetradecanoylglycerol + L-serine => CMP + phosphatidylserine ditetradecanoyl [cytoplasm]. Genes: peg.2556. EC 2.7.8.8
- Phosphatidylserine syntase (n-C14:1) (rxn09207): CDP-1,2-ditetradec-7-enoylglycerol + L-serine => CMP + phosphatidylserine ditetradec-7-enoyl [cytoplasm]. Genes: peg.2556. EC 2.7.8.8
- Phosphatidylserine syntase (n-C16:1) (rxn09209): CDP-1,2-dihexadec-9-enoylglycerol + L-serine => CMP + phosphatidylserine dihexadec-9-enoyl [cytoplasm]. Genes: peg.2556. EC 2.7.8.8
- Phosphatidylserine syntase (n-C18:1) (rxn09211): CDP-1,2-dioctadec-11-enoylglycerol + L-serine => CMP + phosphatidylserine dioctadec-11-enoyl [cytoplasm]. Genes: peg.2556. EC 2.7.8.8
- isoheptadecanoyl-phosphatidate cytidylyltransferase (rxn10220): CTP + 1,2-diisoheptadecanoyl-sn-glycerol 3-phosphate <=> diphosphate + CDP-1,2-diisoheptadecanoylglycerol [cytoplasm]. Genes: peg.175. EC 2.7.7.41
- anteisoheptadecanoyl-phosphatidate cytidylyltransferase (rxn10221): CTP + 1,2-dianteisoheptadecanoyl-sn-glycerol 3-phosphate <=> diphosphate + CDP-1,2-dianteisoheptadecanoylglycerol [cytoplasm]. Genes: peg.175. EC 2.7.7.41
- isotetradecanoyl-phosphatidate cytidylyltransferase (rxn10222): CTP + 1,2-diisotetradecanoyl-sn-glycerol 3-phosphate <=> diphosphate + CDP-1,2-diisotetradecanoylglycerol [cytoplasm]. Genes: peg.175. EC 2.7.7.41
- isopentadecanoyl-phosphatidate cytidylyltransferase (rxn10223): CTP + 1,2-diisopentadecanoyl-sn-glycerol 3-phosphate <=> diphosphate + CDP-1,2-diisopentadecanoylglycerol [cytoplasm]. Genes: peg.175. EC 2.7.7.41
- anteisopentadecanoyl-phosphatidate cytidylyltransferase (rxn10224): CTP + 1,2-dianteisopentadecanoyl-sn-glycerol 3-phosphate <=> diphosphate + CDP-1,2-dianteisopentadecanoylglycerol [cytoplasm]. Genes: peg.175. EC 2.7.7.41
- isohexadecanoyl-phosphatidate cytidylyltransferase (rxn10225): CTP + 1,2-diisohexadecanoyl-sn-glycerol 3-phosphate <=> diphosphate + CDP-1,2-diisohexadecanoylglycerol [cytoplasm]. Genes: peg.175. EC 2.7.7.41
- isoheptadecanoyl-CDPdiacylglycerol-serine O-phosphatidyltransferase (rxn10226): L-serine + CDP-1,2-diisoheptadecanoylglycerol => CMP + Diisoheptadecanoylphosphatidylserine [cytoplasm]. Genes: peg.2556. EC 2.7.8.8
- anteisoheptadecanoyl-CDPdiacylglycerol-serine O-phosphatidyltransferase (rxn10227): L-serine + CDP-1,2-dianteisoheptadecanoylglycerol => CMP + Dianteisoheptadecanoylphosphatidylserine [cytoplasm]. Genes: peg.2556. EC 2.7.8.8
- isotetradecanoyl-CDPdiacylglycerol-serine O-phosphatidyltransferase (rxn10228): L-serine + CDP-1,2-diisotetradecanoylglycerol => CMP + Diisotetradecanoylphosphatidylserine [cytoplasm]. Genes: peg.2556. EC 2.7.8.8
- isopentadecanoyl-CDPdiacylglycerol-serine O-phosphatidyltransferase (rxn10229): L-serine + CDP-1,2-diisopentadecanoylglycerol => CMP + Diisopentadecanoylphosphatidylserine [cytoplasm]. Genes: peg.2556. EC 2.7.8.8
- anteisopentadecanoyl-CDPdiacylglycerol-serine O-phosphatidyltransferase (rxn10230): L-serine + CDP-1,2-dianteisopentadecanoylglycerol => CMP + Dianteisopentadecanoylphosphatidylserine [cytoplasm]. Genes: peg.2556. EC 2.7.8.8
- isohexadecanoyl-CDPdiacylglycerol-serine O-phosphatidyltransferase (rxn10231): L-serine + CDP-1,2-diisohexadecanoylglycerol => CMP + Diisohexadecanoylphosphatidylserine [cytoplasm]. Genes: peg.2556. EC 2.7.8.8
- isoheptadecanoyl-Diacylglycerol kinase (rxn10253): ADP + 1,2-diisoheptadecanoyl-sn-glycerol 3-phosphate <=> ATP + 1,2-Diisoheptadecanoyl-sn-glycerol [cytoplasm]. Genes: peg.3952. EC 2.7.1.107
- anteisoheptadecanoyl-Diacylglycerol kinase (rxn10254): ADP + 1,2-dianteisoheptadecanoyl-sn-glycerol 3-phosphate <=> ATP + 1,2-Dianteisoheptadecanoyl-sn-glycerol [cytoplasm]. Genes: peg.3952. EC 2.7.1.107
- isotetradecanoyl-Diacylglycerol kinase (rxn10255): ADP + 1,2-diisotetradecanoyl-sn-glycerol 3-phosphate <=> ATP + 1,2-Diisotetradecanoyl-sn-glycerol [cytoplasm]. Genes: peg.3952. EC 2.7.1.107
- isopentadecanoyl-Diacylglycerol kinase (rxn10256): ADP + 1,2-diisopentadecanoyl-sn-glycerol 3-phosphate <=> ATP + 1,2-Diisopentadecanoyl-sn-glycerol [cytoplasm]. Genes: peg.3952. EC 2.7.1.107
- anteisopentadecanoyl-Diacylglycerol kinase (rxn10257): ADP + 1,2-dianteisopentadecanoyl-sn-glycerol 3-phosphate <=> ATP + 1,2-Dianteisopentadecanoyl-sn-glycerol [cytoplasm]. Genes: peg.3952. EC 2.7.1.107
- isohexadecanoyl-Diacylglycerol kinase (rxn10258): ADP + 1,2-diisohexadecanoyl-sn-glycerol 3-phosphate <=> ATP + 1,2-Diisohexadecanoyl-sn-glycerol [cytoplasm]. Genes: peg.3952. EC 2.7.1.107
- isoheptadecanoyl-CDPdiacylglycerol:sn-glycerol-3-phosphate 3-phosphatidyltransferase (rxn10259): CMP + Diisoheptadecanoylphosphatidylglycerophosphate <=> sn-glycerol 3-phosphate + CDP-1,2-diisoheptadecanoylglycerol [cytoplasm]. Genes: peg.1892. EC 2.7.8.5
- anteisoheptadecanoyl-CDPdiacylglycerol:sn-glycerol-3-phosphate 3-phosphatidyltransferase (rxn10260): CMP + Dianteisoheptadecanoylphosphatidylglycerophosphate <=> sn-glycerol 3-phosphate + CDP-1,2-dianteisoheptadecanoylglycerol [cytoplasm]. Genes: peg.1892. EC 2.7.8.5
- isotetradecanoyl-CDPdiacylglycerol:sn-glycerol-3-phosphate 3-phosphatidyltransferase (rxn10261): CMP + Diisotetradecanoylphosphatidylglycerophosphate <=> sn-glycerol 3-phosphate + CDP-1,2-diisotetradecanoylglycerol [cytoplasm]. Genes: peg.1892. EC 2.7.8.5
- isopentadecanoyl-CDPdiacylglycerol:sn-glycerol-3-phosphate 3-phosphatidyltransferase (rxn10262): CMP + Diisopentadecanoylphosphatidylglycerophosphate <=> sn-glycerol 3-phosphate + CDP-1,2-diisopentadecanoylglycerol [cytoplasm]. Genes: peg.1892. EC 2.7.8.5
- anteisopentadecanoyl-CDPdiacylglycerol:sn-glycerol-3-phosphate 3-phosphatidyltransferase (rxn10263): CMP + Dianteisopentadecanoylphosphatidylglycerophosphate <=> sn-glycerol 3-phosphate + CDP-1,2-dianteisopentadecanoylglycerol [cytoplasm]. Genes: peg.1892. EC 2.7.8.5
- isohexadecanoyl-CDPdiacylglycerol:sn-glycerol-3-phosphate 3-phosphatidyltransferase (rxn10264): CMP + Diisohexadecanoylphosphatidylglycerophosphate <=> sn-glycerol 3-phosphate + CDP-1,2-diisohexadecanoylglycerol [cytoplasm]. Genes: peg.1892. EC 2.7.8.5
- palmitoyl-lipoteichoic acid synthesis (n=24), linked, N-acetylglucosamine substituted (rxn10307): 24 UDP + Palmitoyllipoteichoic acid (n=24), linked, N-acetyl-D-glucosamine <=> 24 UDP-N-acetyl-alpha-D-glucosamine + Palmitoyllipoteichoic acid (n=24), linked, unsubstituted [cytoplasm]. Genes: peg.3713. EC 2.7.8.-
- myristoyl-lipoteichoic acid synthesis (n=24), linked, N-acetylglucosamine substituted (rxn10308): 24 UDP + Myristoyllipoteichoic acid (n=24), linked, N-acetyl-D-glucosamine <=> 24 UDP-N-acetyl-alpha-D-glucosamine + Myristoyllipoteichoic acid (n=24), linked, unsubstituted [cytoplasm]. Genes: peg.3713. EC 2.7.8.-
- stearoyl-lipoteichoic acid synthesis (n=24), linked, N-acetylglucosamine substituted (rxn10309): 24 UDP + Stearoyllipoteichoic acid (n=24), linked, N-acetyl-D-glucosamine <=> 24 UDP-N-acetyl-alpha-D-glucosamine + Stearoyllipoteichoic acid (n=24), linked, unsubstituted [cytoplasm]. Genes: peg.3713. EC 2.7.8.-
- isoheptadecanoyl-lipoteichoic acid synthesis (n=24), linked, N-acetylglucosamine substituted (rxn10310): 24 UDP + Isoheptadecanoyllipoteichoic acid (n=24), linked, N-acetyl-D-glucosamine <=> 24 UDP-N-acetyl-alpha-D-glucosamine + Isoheptadecanoyllipoteichoic acid (n=24), linked, unsubstituted [cytoplasm]. Genes: peg.3713. EC 2.7.8.-
- anteisoheptadecanoyl-lipoteichoic acid synthesis (n=24), linked, N-acetylglucosamine substituted (rxn10311): 24 UDP + Anteisoheptadecanoyllipoteichoic acid (n=24), linked, N-acetyl-D-glucosamine <=> 24 UDP-N-acetyl-alpha-D-glucosamine + Anteisoheptadecanoyllipoteichoic acid (n=24), linked, unsubstituted [cytoplasm]. Genes: peg.3713. EC 2.7.8.-
- isotetradecanoyl-lipoteichoic acid synthesis (n=24), linked, N-acetylglucosamine substituted (rxn10312): 24 UDP + Isotetradecanoyllipoteichoic acid (n=24), linked, N-acetyl-D-glucosamine <=> 24 UDP-N-acetyl-alpha-D-glucosamine + Isotetradecanoyllipoteichoic acid (n=24), linked, unsubstituted [cytoplasm]. Genes: peg.3713. EC 2.7.8.-
- isopentadecanoyl-lipoteichoic acid synthesis (n=24), linked, N-acetylglucosamine substituted (rxn10313): 24 UDP + Isopentadecanoyllipoteichoic acid (n=24), linked, N-acetyl-D-glucosamine <=> 24 UDP-N-acetyl-alpha-D-glucosamine + Isopentadecanoyllipoteichoic acid (n=24), linked, unsubstituted [cytoplasm]. Genes: peg.3713. EC 2.7.8.-
- anteisopentadecanoyl-lipoteichoic acid synthesis (n=24), linked, N-acetylglucosamine substituted (rxn10314): 24 UDP + Anteisopentadecanoyllipoteichoic acid (n=24), linked, N-acetyl-D-glucosamine <=> 24 UDP-N-acetyl-alpha-D-glucosamine + Anteisopentadecanoyllipoteichoic acid (n=24), linked, unsubstituted [cytoplasm]. Genes: peg.3713. EC 2.7.8.-
- isohexadecanoyl-lipoteichoic acid synthesis (n=24), linked, N-acetylglucosamine substituted (rxn10315): 24 UDP + Isohexadecanoyllipoteichoic acid (n=24), linked, N-acetyl-D-glucosamine <=> 24 UDP-N-acetyl-alpha-D-glucosamine + Isohexadecanoyllipoteichoic acid (n=24), linked, unsubstituted [cytoplasm]. Genes: peg.3713. EC 2.7.8.-
- ATP:2-amino-4-hydroxy-6-hydroxymethyl-7,8-dihydropteridine 6'-pyrophosphotransferase (rxn02503): AMP + H(+) + (7,8-dihydropterin-6-yl)methyl diphosphate <=> ATP + 6-hydroxymethyl-7,8-dihydropterin [cytoplasm]. Genes: peg.142. EC 2.7.6.3
- GDP:D-mannose-1-phosphate guanylyltransferase (rxn00640): GDP + alpha-D-mannose 1-phosphate + H(+) <=> GDP-alpha-D-mannose + phosphate [cytoplasm]. Genes: peg.2025. EC 2.7.7.22
- UDP-N-acetylmuramoyl-L-alanyl-gamma-D-glutamyl-meso-2,6-diaminopimeloyl-D-alanyl-D-alanine:undecaprenyl-phosphate phospho-N-acetylmuramoyl-pentapeptide-transferase (rxn03904): UMP + di-trans,octa-cis-undecaprenyl diphospho-N-acetyl-alpha-D-muramoyl-L-alanyl-D-glutamyl-meso-2,6-diaminopimeloyl-D-alanyl-D-alanine <=> all-trans-undecaprenyl phosphate + UDP-N-acetylmuramoyl-L-alanyl-D-glutamyl-6-carboxy-L-lysyl-D-alanyl- D-alanine [cytoplasm]. Genes: peg.88. EC 2.7.8.13
- ATP:Sedoheptulose 7-phosphate 1-phosphotransferase (rxn01343): ADP + H(+) + D-sedoheptulose 1,7-bisphosphate <=> ATP + D-sedoheptulose 7-phosphate [cytoplasm]. Genes: peg.3835. EC 2.7.1.11
- Phosphatidylglycerol synthase (n-C16:0) (rxn09111): CMP + Phosphatidylglycerophosphate dihexadecanoyl <=> sn-glycerol 3-phosphate + CDP-1,2-dihexadecanoylglycerol [cytoplasm]. Genes: peg.1892. EC 2.7.8.5
- Phosphatidylglycerol synthase (n-C16:1) (rxn09112): CMP + Phosphatidylglycerophosphate dihexadec-9-enoyl <=> sn-glycerol 3-phosphate + CDP-1,2-dihexadec-9-enoylglycerol [cytoplasm]. Genes: peg.1892. EC 2.7.8.5
- Phosphatidylglycerol synthase (n-C18:0) (rxn09113): CMP + Phosphatidylglycerophosphate dioctadecanoyl <=> 1,2-dioctadecanoyl-sn-glycero-3-cytidine 5'-diphosphate + sn-glycerol 3-phosphate [cytoplasm]. Genes: peg.1892. EC 2.7.8.5
- Phosphatidylserine syntase (n-C16:0) (rxn09208): CDP-1,2-dihexadecanoylglycerol + L-serine => CMP + phosphatidylserine dihexadecanoyl [cytoplasm]. Genes: peg.2556. EC 2.7.8.8
- Phosphatidylserine syntase (n-C18:0) (rxn09210): 1,2-dioctadecanoyl-sn-glycero-3-cytidine 5'-diphosphate + L-serine => CMP + phosphatidylserine dioctadecanoyl [cytoplasm]. Genes: peg.2556. EC 2.7.8.8
- UTP:N-acetyl-alpha-D-glucosamine-1-phosphate uridylyltransferase (rxn00293): UTP + N-acetyl-D-mannosamine 1-phosphate + H(+) <=> diphosphate + UDP-N-acetyl-alpha-D-glucosamine [cytoplasm]. Genes: peg.3667. EC 2.7.7.23
- UDPMurAc(oyl-L-Ala-D-gamma-Glu-L-Lys-D-Ala-D-Ala):undecaprenyl-phosphate phospho-N-acetylmuramoyl-pentapeptide-transferase (rxn03903): UMP + Mur2Ac(oyl-L-Ala-gamma-D-Glu-L-Lys-D-Ala-D-Ala)-di-trans,octa-cis-undecaprenyl diphosphate <=> all-trans-undecaprenyl phosphate + UDP-N-acetyl-alpha-D-muramoyl-L-alanyl-gamma-D-glutamyl-L-lysyl-D-alanyl-D-alanine [cytoplasm]. Genes: peg.88. EC 2.7.8.13
- ATP:L-xylulose 1-phosphotransferase (rxn01390): ADP + L-xylulose 1-phosphate <=> ATP + Lyxulose + H(+) [cytoplasm]. Genes: peg.3825. EC 2.7.1.5
- ATP:D-glycero-beta-D-manno-heptose 7-phosphate 1-phosphotransferase (rxn03918): ADP + D-glycero-beta-D-manno-heptose 1,7-bisphosphate + H(+) <=> ATP + D-glycero-beta-D-manno-heptose 7-phosphate [cytoplasm]. Genes: peg.3000. EC 2.7.1.167
- UDP-N-acetyl-D-glucosamine:undecaprenyl-phosphate N-acetyl-D-glucosamine phosphotransferase (rxn08040): N-acetyl-alpha-D-glucosaminyl-di-trans,octa-cis-undecaprenyl diphosphate + UMP <=> UDP-N-acetyl-alpha-D-glucosamine + all-trans-undecaprenyl phosphate [cytoplasm]. Genes: peg.3713. EC 2.7.8.33
- N-Acetylneuraminate pyruvate-lyase (N-acetyl-D-mannosamine-forming) (rxn01322): N-acetyl-D-mannosamine + pyruvate <=> N-acetylneuraminate [cytoplasm]. Genes: peg.3169. EC 2.7.1.59, 4.1.3.3, 4.2.1.66, 5.1.3.8
- CoA:apo-[acyl-carrier-protein] pantetheinephosphotransferase (rxn06023): adenosine 3',5'-bisphosphate + ACP <=> CoA + Apoprotein [acyl carrier protein] [cytoplasm]. Genes: peg.2533. EC 2.7.8.7
- ATP:carbamate phosphotransferase (rxn00114): ADP + carbamoyl phosphate + 2 H(+) <=> ATP + CO2 + NH4(+) [cytoplasm]. Genes: peg.320 or peg.518. EC 2.7.2.2
- ATP:4-(Cytidine 5'-diphospho)-2-C-methyl-D-erythritol 2-phosphotransferase (rxn03908): ADP + 4-CDP-2-C-methyl-D-erythritol 2-phosphate + H(+) <=> ATP + 4-CDP-2-C-methyl-D-erythritol [cytoplasm]. Genes: peg.1194. EC 2.7.1.148
- CTP: 2-C-Methyl-D-erythritol 4-phosphate cytidylyltransferase (rxn03907): CTP + H(+) + 2-C-methyl-D-erythritol 4-phosphate <=> diphosphate + 4-CDP-2-C-methyl-D-erythritol [cytoplasm]. Genes: peg.2703. EC 2.7.7.60
- CDP-diacylglycerol synthetase (n-C14:0) (rxn08307): CTP + 1,2-ditetradecanoyl-sn-glycerol 3-phosphate <=> diphosphate + CDP-1,2-ditetradecanoylglycerol [cytoplasm]. Genes: peg.175. EC 2.7.7.41
- CDP-diacylglycerol synthetase (n-C14:1) (rxn08308): CTP + 1,2-ditetradec-7-enoyl-sn-glycerol 3-phosphate <=> diphosphate + CDP-1,2-ditetradec-7-enoylglycerol [cytoplasm]. Genes: peg.175. EC 2.7.7.41
- CDP-diacylglycerol synthetase (n-C16:0) (rxn08309): CTP + 1,2-dihexadecanoyl-sn-glycerol 3-phosphate <=> diphosphate + CDP-1,2-dihexadecanoylglycerol [cytoplasm]. Genes: peg.175. EC 2.7.7.41
- CDP-diacylglycerol synthetase (n-C16:1) (rxn08310): CTP + 1,2-dihexadec-9-enoyl-sn-glycerol 3-phosphate <=> diphosphate + CDP-1,2-dihexadec-9-enoylglycerol [cytoplasm]. Genes: peg.175. EC 2.7.7.41
- CDP-diacylglycerol synthetase (n-C18:0) (rxn08311): CTP + 1,2-dioctadecanoyl-sn-glycerol 3-phosphate <=> diphosphate + 1,2-dioctadecanoyl-sn-glycero-3-cytidine 5'-diphosphate [cytoplasm]. Genes: peg.175. EC 2.7.7.41
- CDP-diacylglycerol synthetase (n-C18:1) (rxn08312): CTP + 1,2-dioctadec-11-enoyl-sn-glycerol 3-phosphate <=> diphosphate + CDP-1,2-dioctadec-11-enoylglycerol [cytoplasm]. Genes: peg.175. EC 2.7.7.41
- ATP:dGMP phosphotransferase (rxn01509): ADP + dGDP <=> ATP + dGMP [cytoplasm]. Genes: peg.3584. EC 2.7.4.8
- ATP:GMP phosphotransferase (rxn00239): GMP + ATP <=> GDP + ADP [cytoplasm]. Genes: peg.3584. EC 2.7.4.8
- Guanylate kinase (rxn09562): GMP + dATP <=> GDP + dADP [cytoplasm]. Genes: peg.3584. EC 2.7.4.8
- ATP:guanosine 5'-phosphotransferase (rxn00914): GMP + ADP + H(+) <=> guanosine + ATP [cytoplasm]. Genes: peg.473. EC 2.7.1.73
- ATP:GTP 3'-diphosphotransferase (rxn00303): GTP + ATP <=> AMP + guanosine 3'-diphosphate 5'-triphosphate [cytoplasm]. Genes: peg.3586. EC 2.7.6.5
- ATP:4-amino-5-hydroxymethyl-2-methylpyrimidine 5-phosphotransferase (rxn02484): 4-amino-2-methyl-5-(phosphooxymethyl)pyrimidine + ADP + H(+) <=> 4-amino-5-hydroxymethyl-2-methylpyrimidine + ATP [cytoplasm]. Genes: peg.2078. EC 2.7.1.49
- ATP:inosine 5'-phosphotransferase (rxn00835): IMP + ADP + H(+) <=> inosine + ATP [cytoplasm]. Genes: peg.473. EC 2.7.1.73
- ATP:UDP phosphotransferase (rxn00117): UTP + ADP <=> UDP + ATP [cytoplasm]. Genes: peg.2488. EC 2.7.4.6
- ATP:CDP phosphotransferase (rxn00409): CDP + ATP <=> CTP + ADP [cytoplasm]. Genes: peg.2488. EC 2.7.4.6
- ATP:nicotinamide-nucleotide adenylyltransferase (rxn02155): deamido-NAD(+) + diphosphate <=> nicotinate beta-D-ribonucleotide + ATP + H(+) [cytoplasm]. Genes: peg.640. EC 2.7.7.18
- Phosphatidylglycerol synthase (n-C12:0) (rxn09108): CMP + Phosphatidylglycerophosphate (didodecanoyl, n-C12:0) <=> sn-glycerol 3-phosphate + CDP-1,2-didodecanoylglycerol [cytoplasm]. Genes: peg.1892. EC 2.7.8.5
- ATP:N-ribosylnicotinamide 5'-phosphotransferase (rxn01671): beta-nicotinamide D-riboside + ATP <=> ADP + H(+) + beta-nicotinamide D-ribonucleotide [cytoplasm]. Genes: peg.4298. EC 2.7.1.22
- ATP:sulfate adenylyltransferase (rxn00379): adenosine 5'-phosphosulfate + diphosphate <=> ATP + H(+) + sulfate [cytoplasm]. Genes: peg.2707 and peg.2708. EC 2.7.7.4
- ATP:UMP phosphotransferase (rxn00119): UDP + ADP <=> UMP + ATP [cytoplasm]. Genes: peg.171. EC 2.7.4.22
- ATP:uridine 5'-phosphotransferase (rxn00709): uridine + ATP <=> ADP + UMP + H(+) [cytoplasm]. Genes: peg.2042. EC 2.7.1.48
- GTP:uridine 5'-phosphotransferase (rxn00713): uridine + GTP <=> GDP + UMP + H(+) [cytoplasm]. Genes: peg.2042. EC 2.7.1.48
- UTP:cytidine 5'-phosphotransferase (rxn00368): UTP + cytidine <=> UDP + CMP + H(+) [cytoplasm]. Genes: peg.2042. EC 2.7.1.48
- UTP:uridine 5'-phosphotransferase (rxn00712): UTP + uridine <=> UDP + UMP + H(+) [cytoplasm]. Genes: peg.2042. EC 2.7.1.48
- ITP:cytidine 5'-phosphotransferase (rxn00707): CMP + IDP + H(+) <=> ITP + cytidine [cytoplasm]. Genes: peg.895. EC 2.7.1.48
- ATP:IDP phosphotransferase (rxn00515): ITP + ADP <=> IDP + ATP [cytoplasm]. Genes: peg.2488. EC 2.7.4.6
- ATP:D-ribose-5-phosphate diphosphotransferase (rxn00770): alpha-D-ribofuranose 5-phosphate + ATP <=> 5-phospho-alpha-D-ribose 1-diphosphate + AMP + 3 H(+) [cytoplasm]. Genes: peg.1193. EC 2.7.6.1
- Sulfate adenyltransferase (rxn09240): adenosine 5'-phosphosulfate + GDP + diphosphate + phosphate <=> GTP + ATP + sulfate + H2O [cytoplasm]. Genes: peg.2707 and peg.2708. EC 2.7.7.4
- ITP:uridine 5'-phosphotransferase (rxn00715): uridine + ITP <=> IDP + UMP + H(+) [cytoplasm]. Genes: peg.2042. EC 2.7.1.48
- ATP:N-acyl-D-mannosamine 6-phosphotransferase (rxn01951): N-acetyl-D-mannosamine + ATP + H(+) <=> N-acetyl-D-mannosamine 6-phosphate + ADP [cytoplasm]. Genes: peg.3166. EC 2.7.1.60
- ATP:adenylylsulfate 3'-phosphotransferase (rxn00361): adenosine 5'-phosphosulfate + ATP <=> 3'-phosphoadenylyl sulfate + ADP + H(+) [cytoplasm]. Genes: peg.2706. EC 2.7.1.25
- ATP:pantetheine-4'-phosphate adenylyltransferase (rxn02175): 3'-dephospho-CoA + diphosphate <=> ATP + H(+) + (R)-4'-phosphopantetheine [cytoplasm]. Genes: peg.3570. EC 2.7.7.3
- ATP:GDP phosphotransferase (rxn00237): GDP + ATP <=> GTP + ADP [cytoplasm]. Genes: peg.2488. EC 2.7.4.6
- ATP:CMP phosphotransferase (rxn00364): CDP + ADP <=> CMP + ATP [cytoplasm]. Genes: peg.895. EC 2.7.4.25
- CDP-diacylglycerol synthetase (n-C12:0) (rxn08306): CTP + 1,2-didodecanoyl-sn-glycerol 3-phosphate <=> diphosphate + CDP-1,2-didodecanoylglycerol [cytoplasm]. Genes: peg.175. EC 2.7.7.41
- dATP:cytidine 5'-phosphotransferase (rxn01128): CMP + H(+) + dADP <=> cytidine + dATP [cytoplasm]. Genes: peg.2042. EC 2.7.1.48
- dATP:uridine 5'-phosphotransferase (rxn01129): uridine + dATP <=> UMP + H(+) + dADP [cytoplasm]. Genes: peg.2042. EC 2.7.1.48
- dCTP:cytidine 5'-phosphotransferase (rxn01705): CMP + H(+) + dCDP <=> cytidine + dCTP [cytoplasm]. Genes: peg.2042. EC 2.7.1.48
- dCTP:uridine 5'-phosphotransferase (rxn01674): uridine + dCTP <=> UMP + H(+) + dCDP [cytoplasm]. Genes: peg.2042. EC 2.7.1.48
- dGTP:cytidine 5'-phosphotransferase (rxn01510): CMP + H(+) + dGDP <=> cytidine + dGTP [cytoplasm]. Genes: peg.2042. EC 2.7.1.48
- dGTP:uridine 5'-phosphotransferase (rxn01370): uridine + dGTP <=> UMP + H(+) + dGDP [cytoplasm]. Genes: peg.2042. EC 2.7.1.48
- ATP:dephospho-CoA 3'-phosphotransferase (rxn00100): 3'-dephospho-CoA + ATP => ADP + CoA + H(+) [cytoplasm]. Genes: peg.103. EC 2.7.1.24
- dTTP:cytidine 5'-phosphotransferase (rxn01515): CMP + dTDP + H(+) <=> cytidine + dTTP [cytoplasm]. Genes: peg.2042. EC 2.7.1.48
- dTTP:uridine 5'-phosphotransferase (rxn01516): uridine + dTTP <=> UMP + dTDP + H(+) [cytoplasm]. Genes: peg.2042. EC 2.7.1.48
- dUTP:cytidine 5'-phosphotransferase (rxn01706): CMP + H(+) + dUDP <=> cytidine + dUTP [cytoplasm]. Genes: peg.2042. EC 2.7.1.48
- dUTP:uridine 5'-phosphotransferase (rxn01679): uridine + dUTP <=> UMP + H(+) + dUDP [cytoplasm]. Genes: peg.2042. EC 2.7.1.48
- ATP:3-phospho-D-glycerate 1-phosphotransferase (rxn01100): (2R)-3-phospho-glyceroyl phosphate + ADP <=> ATP + (2R)-3-phosphoglycerate [cytoplasm]. Genes: peg.2877. EC 2.7.2.3
- ATP:D-galactose 1-phosphotransferase (rxn00808): D-galactose + ATP <=> ADP + alpha-D-galactose 1-phosphate + H(+) [cytoplasm]. Genes: peg.743. EC 2.7.1.6
- ATP:glycerol 3-phosphotransferase (rxn00615): ADP + sn-glycerol 3-phosphate + H(+) <=> ATP + glycerol [cytoplasm]. Genes: peg.3845. EC 2.7.1.30
- ATP:D-Gluconate 6-phosphotransferase (rxn01275): ADP + 6-phospho-D-gluconate + H(+) <=> D-gluconate + ATP [cytoplasm]. Genes: peg.3369 or peg.4178. EC 2.7.1.12
- dTTP:alpha-D-glucose-1-phosphate thymidylyltransferase (rxn01675): diphosphate + dTDP-alpha-D-glucose <=> alpha-D-glucose 1-phosphate + H(+) + dTTP [cytoplasm]. Genes: peg.2015 or peg.3718. EC 2.7.7.24
- ATP:2-dehydro-3-deoxy-D-gluconate 6-phosphotransferase (rxn01123): ADP + 2-dehydro-3-deoxy-6-phospho-D-gluconate + H(+) <=> 2-dehydro-3-deoxy-D-gluconate + ATP [cytoplasm]. Genes: peg.3459. EC 2.7.1.45
- ATP:2-dehydro-3-deoxy-galactonokinase (rxn02429): ADP + 2-dehydro-3-deoxy-6-phospho-D-galactonate + H(+) <=> 2-dehydro-3-deoxy-D-galactonate + ATP [cytoplasm]. Genes: peg.3629. EC 2.7.1.58, 2.7.1.178
- UTP:alpha-D-galactose-1-phosphate uridylyltransferase (rxn00355): UTP + alpha-D-galactose 1-phosphate + H(+) <=> UDP-alpha-D-galactose + diphosphate [cytoplasm]. Genes: peg.744. EC 2.7.7.10, 2.7.7.64, 2.7.7.9
- ATP:alpha-D-glucose-1-phosphate adenylyltransferase (rxn00695): diphosphate + ADP-alpha-D-glucose <=> alpha-D-glucose 1-phosphate + ATP + H(+) [cytoplasm]. Genes: peg.3364. EC 2.7.7.27
- ATP:D-tagatose-6-phosphate 1-phosphotransferase (rxn02314): D-tagatofuranose 6-phosphate + ATP <=> ADP + D-tagatofuranose 1,6-bisphosphate + H(+) [cytoplasm]. Genes: peg.3835. EC 2.7.1.144
- ATP:D-fructose-6-phosphate 1-phosphotransferase (rxn00545): beta-D-fructose 6-phosphate + ATP <=> ADP + beta-D-fructose 1,6-bisphosphate + H(+) [cytoplasm]. Genes: peg.3835. EC 2.7.1.11
- ATP:D-ribulose 5-phosphotransferase (rxn01114): ADP + D-ribulose 5-phosphate + H(+) <=> ATP + alpha-D-ribulose [cytoplasm]. Genes: peg.64. EC 2.7.1.16, 2.7.1.47
- ATP:L-ribulose 5-phosphotransferase (rxn01763): ADP + H(+) + L-ribulose 5-phosphate <=> ATP + beta-L-ribulofuranose [cytoplasm]. Genes: peg.64. EC 2.7.1.16
- ATP:D-xylulose 5-phosphotransferase (rxn01199): ADP + D-xylulose 5-phosphate + H(+) <=> ATP + alpha-D-xylulofuranose [cytoplasm]. Genes: peg.3498. EC 2.7.1.17
- ATP:D-fructose-1-phosphate 6-phosphotransferase (rxn01492): ADP + beta-D-fructose 1,6-bisphosphate + H(+) <=> beta-D-fructose 1-phosphate + ATP [cytoplasm]. Genes: peg.2143. EC 2.7.1.56
- CTP:3-deoxy-D-manno-octulosonate cytidylyltransferase (rxn02405): CTP + 3-deoxy-D-manno-octulosonate => diphosphate + CMP-3-deoxy-beta-D-manno-octulosonate [cytoplasm]. Genes: peg.903. EC 2.7.7.38
- R02750 (rxn01987): ADP + 2-deoxy-D-ribose 5-phosphate + H(+) <=> ATP + 2-deoxy-D-ribose [cytoplasm]. Genes: peg.3690. EC 2.7.1.15, 2.7.1.229
- UTP:alpha-D-glucose-1-phosphate uridylyltransferase (rxn00213): UTP + alpha-D-glucose 1-phosphate + H(+) <=> diphosphate + UDP-alpha-D-glucose [cytoplasm]. Genes: peg.1223 or peg.2018. EC 2.7.7.9
- R05223 (rxn03538): GMP + adenosylcob(III)alamin + H(+) <=> adenosylcob(III)inamide-GDP + alpha-ribazole [cytoplasm]. Genes: peg.1966. EC 2.7.8.26
- ATP:L-fuculose 1-phosphotransferase (rxn02319): ADP + L-fuculose 1-phosphate + H(+) <=> L-fuculose + ATP [cytoplasm]. Genes: peg.2759. EC 2.7.1.51
- ATP:L-rhamnulose 1-phosphotransferase (rxn02161): ADP + L-rhamnulose 1-phosphate + H(+) <=> L-rhamnulose + ATP [cytoplasm]. Genes: peg.3825. EC 2.7.1.5
- R06558 (rxn04413): GDP + adenosylcob(III)inamide phosphate + H(+) <=> GTP + adenosylcob(III)inamide [cytoplasm]. Genes: peg.1967. EC 2.7.1.156
- ATP:D-ribose 5-phosphotransferase (rxn00772): ADP + alpha-D-ribofuranose 5-phosphate <=> D-ribose + ATP + H(+) [cytoplasm]. Genes: peg.3690. EC 2.7.1.15
- R05222 (rxn03537): GTP + adenosylcob(III)inamide phosphate + H(+) <=> diphosphate + adenosylcob(III)inamide-GDP [cytoplasm]. Genes: peg.1967. EC 2.7.7.62
- R05221 (rxn03536): ADP + adenosylcob(III)inamide phosphate + H(+) <=> adenosylcob(III)inamide + ATP [cytoplasm]. Genes: peg.1967. EC 2.7.1.156
- ATP:cytidine 5'-phosphotransferase (rxn00365): CMP + ADP + H(+) <=> cytidine + ATP [cytoplasm]. Genes: peg.2042. EC 2.7.1.48
- GTP:cytidine 5'-phosphotransferase (rxn00369): GDP + CMP + H(+) <=> GTP + cytidine [cytoplasm]. Genes: peg.2042. EC 2.7.1.48
- ATP:D-glucose 6-phosphotransferase (rxn00216): ADP + D-glucose 6-phosphate + H(+) <=> D-glucose + ATP [cytoplasm]. Genes: peg.2361. EC 2.7.1.2, 2.7.1.1
- ATP:D-glycero-beta-D-manno-heptose 1-phosphate adenylyltransferase (rxn03916): ADP-D-glycero-beta-D-manno-heptose + diphosphate <=> D-glycero-beta-D-manno-heptose 1-phosphate + ATP + H(+) [cytoplasm]. Genes: peg.3000. EC 2.7.7.70
- ATP:riboflavin 5'-phosphotransferase (rxn00392): ADP + FMN <=> ATP + 2 H(+) + riboflavin [cytoplasm]. Genes: peg.25. EC 2.7.1.26
- ATP:FMN adenylyltransferase (rxn00122): FMN + ATP + H(+) => diphosphate + FAD [cytoplasm]. Genes: peg.25. EC 2.7.7.2
- ATP:N-acetyl-L-glutamate 5-phosphotransferase (rxn01917): ADP + N-acetyl-L-glutamyl 5-phosphate <=> ATP + N-acetyl-L-glutamate [cytoplasm]. Genes: peg.3879. EC 2.7.2.8
- ATP:L-aspartate 4-phosphotransferase (rxn00337): ADP + 4-phospho-L-aspartate <=> L-aspartate + ATP [cytoplasm]. Genes: peg.2 and peg.3859. EC 2.7.2.4
- ATP:acetate phosphotransferase (rxn00225): ADP + acetyl phosphate <=> ATP + acetate [cytoplasm]. Genes: peg.2270 or peg.3061. EC 2.7.2.1
- ATP:AMP phosphotransferase (rxn00097): 2 ADP <=> AMP + ATP [cytoplasm]. Genes: peg.470. EC 2.7.4.3
- adenylate kinase (Inorganic triphosphate) (rxn10052): ADP + diphosphate <=> AMP + H(+) + triphosphate [cytoplasm]. Genes: peg.470. EC 2.7.4.3
- ATP:nicotinamide-nucleotide adenylyltransferase (rxn00105): diphosphate + NAD(+) <=> ATP + H(+) + beta-nicotinamide D-ribonucleotide [cytoplasm]. Genes: peg.640. EC 2.7.7.1, 2.7.7.18
- ATP:propanoate phosphotransferase (rxn00985): propanoate + ATP <=> ADP + propanoyl phosphate [cytoplasm]. Genes: peg.2270 or peg.3061. EC 2.7.2.15, 2.7.2.1
- ATP:dAMP phosphotransferase (rxn01127): ADP + dADP <=> ATP + dAMP [cytoplasm]. Genes: peg.470. EC 2.7.4.3, 2.7.4.4
- ATP:dGDP phosphotransferase (rxn01353): ADP + dGTP <=> ATP + dGDP [cytoplasm]. Genes: peg.2488. EC 2.7.4.6
- ATP:dCMP phosphotransferase (rxn01219): ADP + dCDP <=> ATP + dCMP [cytoplasm]. Genes: peg.895. EC 2.7.4.25
- diacylglycerol kinase (n-C12:0) (rxn08294): ADP + 1,2-didodecanoyl-sn-glycerol 3-phosphate <=> ATP + 1,2-Diacyl-sn-glycerol (didodecanoyl, n-C12:0) [cytoplasm]. Genes: peg.3952. EC 2.7.1.107
- diacylglycerol kinase (n-C14:1) (rxn08296): ADP + 1,2-ditetradec-7-enoyl-sn-glycerol 3-phosphate <=> ATP + 1,2-Diacyl-sn-glycerol (ditetradec-7-enoyl, n-C14:1) [cytoplasm]. Genes: peg.3952. EC 2.7.1.107
- diacylglycerol kinase (n-C16:1) (rxn08298): ADP + 1,2-dihexadec-9-enoyl-sn-glycerol 3-phosphate <=> ATP + 1,2-Diacyl-sn-glycerol (dihexadec-9-enoyl, n-C16:1) [cytoplasm]. Genes: peg.3952. EC 2.7.1.107
- diacylglycerol kinase (n-C18:1) (rxn08300): ADP + 1,2-dioctadec-11-enoyl-sn-glycerol 3-phosphate <=> ATP + 1,2-Diacyl-sn-glycerol (dioctadec-11-enoyl, n-C18:1) [cytoplasm]. Genes: peg.3952. EC 2.7.1.107
- Phosphoenolpyruvate:glycerone phosphotransferase (rxn00745): pyruvate + dihydroxyacetone phosphate <=> dihydroxyacetone + phosphoenolpyruvate [cytoplasm]. Genes: peg.1184 and peg.1185 and peg.1186. EC 2.7.1.121
- ATP:dTMP phosphotransferase (rxn01513): ADP + dTDP <=> ATP + dTMP [cytoplasm]. Genes: peg.1083. EC 2.7.4.9
- ATP:deoxyuridine 5'-phosphotransferase (rxn01518): ADP + H(+) + dUMP <=> ATP + 2'-deoxyuridine [cytoplasm]. Genes: peg.1225. EC 2.7.1.21
